Pathway: Teichoic acid biosynthesis - Sutterella megalosphaeroides
KEGG pathway sutt00552
Organism: Sutterella megalosphaeroides (Prokaryotes > Bacteria > Betaproteobacteria > Sutterella)
The steps and any description are KEGG's general ones. This genome's genes are matched to them by orthology.
Only part of this genome's gene assignments is listed here.
Class: Metabolism > Glycan biosynthesis and metabolism

Teichoic acids (TAs) are a class of cell surface glycopolymers found in the cell wall of Gram-positive bacteria. They are anionic polymers consisting of glycerol phosphate (GroP) or ribitol phosphate (RboP) repeat units linked by phosphodiester bonds. There are two types of teichoic acids: wall teichoic acid (WTA), which is attached to peptidoglycan by a disaccharide linkage unit, and lipoteichoic acid (LTA), which is attached to the plasma membrane by the Glc-DAG anchor. The repat units of both WTA and LTA may further be modified by glycosyl residues and/or D-alanine esters, generating structural variations.

Reactions:
di-trans,poly-cis-Undecaprenyl diphosphate => di-trans,poly-cis-Undecaprenyl phosphate. di-trans,poly-cis-Undecaprenyl diphosphate + H2O <=> di-trans,poly-cis-Undecaprenyl phosphate + Orthophosphate (R05627, EC 3.6.1.27). Catalysed by undecaprenyl-diphosphatase: uppP2 (SUTMEG_00050).
